Organism: Drosophila hydei. Proteins placed by automatic annotation (unreviewed entries).

Other members. Genes: LOC111603592 (A0A6J1M9K9), LOC111592358 (A0A6J2SVG9)

Pathway: phospholipid metabolism (lipid metabolism) in Drosophila hydei.
